PlantSEED subsystem: Folate biosynthesis

Organism: Arabidopsis lyrata. PlantSEED functional roles with their genes and reactions; genes were assigned by protein similarity to curated Arabidopsis enzymes.

GTP cyclohydrolase I (EC 3.5.4.16) type 1
  genes: 478046
  H2O + GTP => Formate + H+ + 7,8-Dihydroneopterin 3'-triphosphate
Dihydroneopterin triphosphate diphosphatase (EC 3.6.1.n4)
  genes: 476003
  H2O + 7,8-Dihydroneopterin 3'-triphosphate => PPi + H+ + Dihydroneopterin phosphate
Dihydroneopterin aldolase (EC 4.1.2.25)
  genes: 873688, 478521, 332523
  Dihydroneopterin <=> Glycolaldehyde + 6-hydroxymethyl dihydropterin
2-amino-4-hydroxy-6-hydroxymethyldihydropteridine pyrophosphokinase (EC 2.7.6.3)
  genes: 913488, 476043
  ATP + 6-hydroxymethyl dihydropterin <=> AMP + H+ + 2-Amino-4-hydroxy-6-hydroxymethyl-7-8-dihydropteridinediphosphate
Dihydropteroate synthase (EC 2.5.1.15)
  genes: 913488, 476043
  ABEE + 2-Amino-4-hydroxy-6-hydroxymethyl-7-8-dihydropteridinediphosphate => PPi + Dihydropteroate
Dihydrofolate synthase (EC 6.3.2.12)
  genes: 330375
  ATP + L-Glutamate + Dihydropteroate <=> ADP + Phosphate + H+ + Dihydrofolate
Dihydrofolate reductase (EC 1.5.1.3)
  genes: 857096, 480800, 867909
  NADP + Tetrahydrofolate <=> NADPH + H+ + Dihydrofolate
Para-aminobenzoate synthase, amidotransferase component (EC 2.6.1.85)
  genes: 481803
  L-Glutamine + Chorismate <=> L-Glutamate + ADC
Para-aminobenzoate synthase, aminase component (EC 2.6.1.85)
  genes: 481803
  L-Glutamine + Chorismate <=> L-Glutamate + ADC
Folylpolyglutamate synthase (EC 6.3.2.17)
  genes: 487401, 341262, 485991
  ATP + L-Glutamate + Tetrahydrofolate <=> ADP + Phosphate + H+ + THF-L-glutamate
Methenyltetrahydrofolate cyclohydrolase (EC 3.5.4.9)
  genes: 490507, 482876, 478591, 490506
  H2O + 5-10-Methenyltetrahydrofolate <=> H+ + 10-Formyltetrahydrofolate
  H2O + CPD-5727 <=> FORMYL-THF-GLU-N
Formate--tetrahydrofolate ligase (EC 6.3.4.3)
  genes: 474176
  ATP + Formate + Tetrahydrofolate <=> ADP + Phosphate + 10-Formyltetrahydrofolate
  ADP + Phosphate + FORMYL-THF-GLU-N <=> ATP + Formate + THF-GLU-N
10-Formyltetrahydrofolate transport
  genes: 473263, 887025, 482133
  10-Formyltetrahydrofolate [inside] <=> 10-Formyltetrahydrofolate [outside]
Serine hydroxymethyltransferase (EC 2.1.2.1)
  genes: 490821, 472436, 891266, 489509, 915517, 491471, 493523
  H2O + Glycine + 5-10-Methylenetetrahydrofolate <=> L-Serine + Tetrahydrofolate
Tetrahydrofolate transport
  genes: 473263, 887025, 482133
  Tetrahydrofolate [inside] <=> Tetrahydrofolate [outside]
5,10-methenyltetrahydrofolate to 5-formyltetrahydrofolate hydrolase
  genes: 490821, 472436, 891266, 489509, 915517, 491471, 493523
  H2O + 5-10-Methenyltetrahydrofolate <=> H+ + 5-Formyltetrahydrofolate
5-Formyltetrahydrofolate transport
  genes: 473263, 887025, 482133
  5-Formyltetrahydrofolate [inside] <=> 5-Formyltetrahydrofolate [outside]
Aminodeoxychorismate lyase (EC 4.1.3.38)
  genes: 332076
  ADC => Pyruvate + H+ + ABEE
UDP-glucose:p-aminobenzoate glucosyltransferase
  genes: 483500, 887744, 483498
  UDP-glucose + ABEE <=> UDP + p-PAPA-Glc
5-Methylenetetrahydrofolate transport
  genes: 473263, 887025, 482133
  5-10-Methylenetetrahydrofolate [inside] <=> 5-10-Methylenetetrahydrofolate [outside]
5-Methyltetrahydrofolate transport
  genes: 473263, 887025, 482133
  5-Methyltetrahydrofolate [inside] <=> 5-Methyltetrahydrofolate [outside]
5-Methylenyltetrahydrofolate transport
  genes: 473263, 887025, 482133
  5-10-Methenyltetrahydrofolate [inside] <=> 5-10-Methenyltetrahydrofolate [outside]

Class: Cofactors

MetaCyc pathways covered: folate polyglutamylation; 6-hydroxymethyl-dihydropterin diphosphate biosynthesis I; 4-aminobenzoate biosynthesis